# Phvul.002G031000 targets

Organism: Phaseolus vulgaris
Source: PlantRegMap
Method: promoter scan with the factor's binding motif, no further support

Genes with the motif in their promoter (290):
Phvul.001G005700, Phvul.001G006500, Phvul.001G017800, Phvul.001G054200, Phvul.001G063500, Phvul.001G065400, Phvul.001G069400, Phvul.001G108600, Phvul.001G119800, Phvul.001G143600, Phvul.001G143800, Phvul.001G159500, Phvul.001G169000, Phvul.001G181000, Phvul.001G184600, Phvul.001G186600, Phvul.001G189300, Phvul.001G196400, Phvul.001G200300, Phvul.001G210600, Phvul.001G217300, Phvul.001G220000, Phvul.001G222500, Phvul.001G224100, Phvul.001G243100,
Phvul.002G001000, Phvul.002G012900, Phvul.002G024400, Phvul.002G027700, Phvul.002G030900, Phvul.002G059700, Phvul.002G059900, Phvul.002G082400, Phvul.002G083500, Phvul.002G084600, Phvul.002G115300, Phvul.002G134700, Phvul.002G149500, Phvul.002G152100, Phvul.002G170600, Phvul.002G182500, Phvul.002G183600, Phvul.002G206900, Phvul.002G207500, Phvul.002G209200, Phvul.002G214300, Phvul.002G214600, Phvul.002G215500, Phvul.002G226400, Phvul.002G229000,
Phvul.002G230600, Phvul.002G241500, Phvul.002G245700, Phvul.002G248500, Phvul.002G249700, Phvul.002G264300, Phvul.002G273100, Phvul.002G281600, Phvul.002G298800, Phvul.002G304900, Phvul.002G314200, Phvul.002G314900, Phvul.002G320700, Phvul.002G327900, Phvul.003G001000, Phvul.003G019100, Phvul.003G037100, Phvul.003G062400, Phvul.003G068900, Phvul.003G075400, Phvul.003G079400, Phvul.003G084900, Phvul.003G089900, Phvul.003G094900, Phvul.003G097700,
Phvul.003G099400, Phvul.003G107200, Phvul.003G122900, Phvul.003G125600, Phvul.003G140900, Phvul.003G157300, Phvul.003G183200, Phvul.003G192900, Phvul.003G195800, Phvul.003G215300, Phvul.003G216700, Phvul.003G223800, Phvul.003G227000, Phvul.003G248000, Phvul.003G277100, Phvul.003G290800, Phvul.003G292100, Phvul.003G294400, Phvul.004G001500, Phvul.004G020000, Phvul.004G035400, Phvul.004G042400, Phvul.004G055400, Phvul.004G063800, Phvul.004G065700,
Phvul.004G071600, Phvul.004G079900, Phvul.004G088700, Phvul.004G089400, Phvul.004G116800, Phvul.004G134300, Phvul.004G139400, Phvul.004G142900, Phvul.004G157300, Phvul.004G163100, Phvul.004G173100, Phvul.004G173200, Phvul.005G003600, Phvul.005G017600, Phvul.005G033300, Phvul.005G036900, Phvul.005G045200, Phvul.005G050700, Phvul.005G050900, Phvul.005G055400, Phvul.005G059600, Phvul.005G079800, Phvul.005G106600, Phvul.005G108400, Phvul.005G126800,
Phvul.005G139100, Phvul.005G151100, Phvul.005G154000, Phvul.005G162800, Phvul.005G167300, Phvul.006G014400, Phvul.006G015900, Phvul.006G035700, Phvul.006G035900, Phvul.006G040900, Phvul.006G051000, Phvul.006G057800, Phvul.006G061100, Phvul.006G070800, Phvul.006G090800, Phvul.006G104500, Phvul.006G106500, Phvul.006G117200, Phvul.006G123500, Phvul.006G130500, Phvul.006G133300, Phvul.006G157800, Phvul.006G192900, Phvul.006G199900, Phvul.006G210200,
Phvul.006G218200, Phvul.006G222000, Phvul.007G018300, Phvul.007G020600, Phvul.007G021200, Phvul.007G035100, Phvul.007G039000, Phvul.007G055000, Phvul.007G059000, Phvul.007G059100, Phvul.007G077300, Phvul.007G080900, Phvul.007G083200, Phvul.007G085500, Phvul.007G086000, Phvul.007G090700, Phvul.007G093000, Phvul.007G095300, Phvul.007G101900, Phvul.007G114600, Phvul.007G116000, Phvul.007G119800, Phvul.007G132800, Phvul.007G138100, Phvul.007G143500,
Phvul.007G153600, Phvul.007G154500, Phvul.007G157300, Phvul.007G186000, Phvul.007G188300, Phvul.007G195700, Phvul.007G201100, Phvul.007G208200, Phvul.007G228800, Phvul.007G245000, Phvul.007G246200, Phvul.007G264000, Phvul.007G264100, Phvul.007G268300, Phvul.007G279700, Phvul.008G005600, Phvul.008G015600, Phvul.008G024100, Phvul.008G027100, Phvul.008G031300, Phvul.008G033300, Phvul.008G038500, Phvul.008G042400, Phvul.008G055800, Phvul.008G058200,
Phvul.008G073500, Phvul.008G092700, Phvul.008G117500, Phvul.008G127500, Phvul.008G130600, Phvul.008G134500, Phvul.008G183700, Phvul.008G190400, Phvul.008G191300, Phvul.008G198500, Phvul.008G206500, Phvul.008G214300, Phvul.008G226900, Phvul.008G229900, Phvul.008G244500, Phvul.008G253700, Phvul.008G267900, Phvul.008G270200, Phvul.008G271900, Phvul.008G273600, Phvul.008G289300, Phvul.008G292300, Phvul.009G006300, Phvul.009G008800, Phvul.009G009000,
Phvul.009G019800, Phvul.009G025300, Phvul.009G025800, Phvul.009G039700, Phvul.009G041700, Phvul.009G055000, Phvul.009G058100, Phvul.009G064600, Phvul.009G064800, Phvul.009G073100, Phvul.009G079300, Phvul.009G102000, Phvul.009G104300, Phvul.009G108800, Phvul.009G117200, Phvul.009G123000, Phvul.009G127900, Phvul.009G142800, Phvul.009G143600, Phvul.009G155100, Phvul.009G155300, Phvul.009G174800, Phvul.009G188500, Phvul.009G218600, Phvul.009G252500,
Phvul.009G253100, Phvul.009G258200, Phvul.009G258300, Phvul.010G001300, Phvul.010G002800, Phvul.010G023400, Phvul.010G037700, Phvul.010G064200, Phvul.010G071500, Phvul.010G073200, Phvul.010G085000, Phvul.010G095100, Phvul.010G096200, Phvul.010G097600, Phvul.010G100600, Phvul.010G103900, Phvul.010G129500, Phvul.010G134500, Phvul.010G139200, Phvul.010G146200, Phvul.010G157600, Phvul.010G163000, Phvul.011G006200, Phvul.011G022300, Phvul.011G038900,
Phvul.011G058800, Phvul.011G062600, Phvul.011G065100, Phvul.011G069800, Phvul.011G084600, Phvul.011G085800, Phvul.011G111600, Phvul.011G117700, Phvul.011G119300, Phvul.011G136400, Phvul.011G161600, Phvul.011G169500, Phvul.011G199100, Phvul.L005200, Phvul.L009800
